LOC_Os02g49440 targets (part 2 of 2)
Oryza sativa Japonica Group, PlantRegMap

Genes with the motif in their promoter, continued:
LOC_Os06g04880 LOC_Os06g04950 LOC_Os06g05140 LOC_Os06g05240 LOC_Os06g05440 LOC_Os06g05480 LOC_Os06g05490 LOC_Os06g05560 LOC_Os06g05580 LOC_Os06g05820 LOC_Os06g05880 LOC_Os06g06000 LOC_Os06g06250 LOC_Os06g06340 LOC_Os06g06520 LOC_Os06g06540 LOC_Os06g06850 LOC_Os06g06860 LOC_Os06g07140 LOC_Os06g07380 LOC_Os06g07410 LOC_Os06g07420 LOC_Os06g07460 LOC_Os06g07580 LOC_Os06g07620
LOC_Os06g08060 LOC_Os06g08480 LOC_Os06g08530 LOC_Os06g08540 LOC_Os06g08860 LOC_Os06g09210 LOC_Os06g09310 LOC_Os06g09320 LOC_Os06g09370 LOC_Os06g09430 LOC_Os06g09490 LOC_Os06g09500 LOC_Os06g09560 LOC_Os06g09698 LOC_Os06g09820 LOC_Os06g09860 LOC_Os06g09940 LOC_Os06g10150 LOC_Os06g10470 LOC_Os06g10790 LOC_Os06g11308 LOC_Os06g11370 LOC_Os06g11790 LOC_Os06g12090 LOC_Os06g12100
LOC_Os06g12220 LOC_Os06g12580 LOC_Os06g12876 LOC_Os06g13070 LOC_Os06g13150 LOC_Os06g13240 LOC_Os06g13670 LOC_Os06g13940 LOC_Os06g14030 LOC_Os06g14390 LOC_Os06g14720 LOC_Os06g14780 LOC_Os06g14920 LOC_Os06g14980 LOC_Os06g15220 LOC_Os06g15350 LOC_Os06g15410 LOC_Os06g15560 LOC_Os06g15700 LOC_Os06g16090 LOC_Os06g16210 LOC_Os06g16500 LOC_Os06g17020 LOC_Os06g17290 LOC_Os06g17300
LOC_Os06g17990 LOC_Os06g18130 LOC_Os06g18164 LOC_Os06g18980 LOC_Os06g19120 LOC_Os06g19170 LOC_Os06g19380 LOC_Os06g19650 LOC_Os06g19980 LOC_Os06g20070 LOC_Os06g20290 LOC_Os06g20410 LOC_Os06g20420 LOC_Os06g20730 LOC_Os06g20740 LOC_Os06g20820 LOC_Os06g20930 LOC_Os06g21380 LOC_Os06g21530 LOC_Os06g22460 LOC_Os06g22600 LOC_Os06g22800 LOC_Os06g22850 LOC_Os06g23030 LOC_Os06g23290
LOC_Os06g23660 LOC_Os06g23930 LOC_Os06g24000 LOC_Os06g24080 LOC_Os06g24210 LOC_Os06g24630 LOC_Os06g24711 LOC_Os06g24850 LOC_Os06g25230 LOC_Os06g25280 LOC_Os06g25605 LOC_Os06g25820 LOC_Os06g25840 LOC_Os06g26160 LOC_Os06g27340 LOC_Os06g27470 LOC_Os06g27790 LOC_Os06g27800 LOC_Os06g28070 LOC_Os06g28144 LOC_Os06g28420 LOC_Os06g28880 LOC_Os06g29420 LOC_Os06g29740 LOC_Os06g29950
LOC_Os06g30610 LOC_Os06g30820 LOC_Os06g30894 LOC_Os06g31100 LOC_Os06g32900 LOC_Os06g32990 LOC_Os06g33570 LOC_Os06g33640 LOC_Os06g33720 LOC_Os06g34250 LOC_Os06g34450 LOC_Os06g34850 LOC_Os06g35510 LOC_Os06g35970 LOC_Os06g36060 LOC_Os06g36210 LOC_Os06g36230 LOC_Os06g36670 LOC_Os06g37080 LOC_Os06g37150 LOC_Os06g37320 LOC_Os06g37710 LOC_Os06g37780 LOC_Os06g37790 LOC_Os06g37990
LOC_Os06g38594 LOC_Os06g38890 LOC_Os06g38930 LOC_Os06g38980 LOC_Os06g39120 LOC_Os06g39704 LOC_Os06g39708 LOC_Os06g39712 LOC_Os06g39780 LOC_Os06g40050 LOC_Os06g40060 LOC_Os06g40600 LOC_Os06g40620 LOC_Os06g40650 LOC_Os06g40680 LOC_Os06g40920 LOC_Os06g41100 LOC_Os06g41950 LOC_Os06g42050 LOC_Os06g42430 LOC_Os06g42990 LOC_Os06g43270 LOC_Os06g43550 LOC_Os06g43830 LOC_Os06g44070
LOC_Os06g44150 LOC_Os06g44210 LOC_Os06g44230 LOC_Os06g44530 LOC_Os06g45030 LOC_Os06g45250 LOC_Os06g45320 LOC_Os06g45500 LOC_Os06g45760 LOC_Os06g45900 LOC_Os06g46410 LOC_Os06g46440 LOC_Os06g46560 LOC_Os06g46900 LOC_Os06g46920 LOC_Os06g47180 LOC_Os06g47390 LOC_Os06g47570 LOC_Os06g47750 LOC_Os06g47890 LOC_Os06g47970 LOC_Os06g48065 LOC_Os06g48270 LOC_Os06g48650 LOC_Os06g48740
LOC_Os06g49070 LOC_Os06g49080 LOC_Os06g49210 LOC_Os06g49505 LOC_Os06g49830 LOC_Os06g49980 LOC_Os06g50000 LOC_Os06g50040 LOC_Os06g50120 LOC_Os06g50180 LOC_Os06g50250 LOC_Os06g50270 LOC_Os06g50350 LOC_Os06g50840 LOC_Os06g50860 LOC_Os06g51060 LOC_Os06g51084 LOC_Os06g51270 LOC_Os06g51330 LOC_Os06g51380 LOC_Os06g51400 LOC_Os07g01060 LOC_Os07g01150 LOC_Os07g01450 LOC_Os07g01540
LOC_Os07g01550 LOC_Os07g01710 LOC_Os07g01870 LOC_Os07g01910 LOC_Os07g01990 LOC_Os07g02000 LOC_Os07g02120 LOC_Os07g02300 LOC_Os07g02350 LOC_Os07g02674 LOC_Os07g02780 LOC_Os07g02790 LOC_Os07g02840 LOC_Os07g02980 LOC_Os07g03120 LOC_Os07g03960 LOC_Os07g04190 LOC_Os07g04240 LOC_Os07g04480 LOC_Os07g04530 LOC_Os07g04700 LOC_Os07g05040 LOC_Os07g05410 LOC_Os07g05470 LOC_Os07g05490
LOC_Os07g05590 LOC_Os07g05710 LOC_Os07g05780 LOC_Os07g05820 LOC_Os07g05870 LOC_Os07g06430 LOC_Os07g06540 LOC_Os07g06590 LOC_Os07g06710 LOC_Os07g06840 LOC_Os07g07280 LOC_Os07g07390 LOC_Os07g07480 LOC_Os07g07890 LOC_Os07g07940 LOC_Os07g07974 LOC_Os07g08030 LOC_Os07g08350 LOC_Os07g08480 LOC_Os07g08540 LOC_Os07g08770 LOC_Os07g09040 LOC_Os07g09340 LOC_Os07g09420 LOC_Os07g09470
LOC_Os07g09580 LOC_Os07g09870 LOC_Os07g09880 LOC_Os07g09914 LOC_Os07g09950 LOC_Os07g09960 LOC_Os07g10330 LOC_Os07g10400 LOC_Os07g10530 LOC_Os07g10860 LOC_Os07g11010 LOC_Os07g11050 LOC_Os07g11060 LOC_Os07g11120 LOC_Os07g11180 LOC_Os07g11210 LOC_Os07g11820 LOC_Os07g11830 LOC_Os07g11870 LOC_Os07g11990 LOC_Os07g12550 LOC_Os07g12610 LOC_Os07g12830 LOC_Os07g12970 LOC_Os07g13990
LOC_Os07g14280 LOC_Os07g14680 LOC_Os07g14770 LOC_Os07g15050 LOC_Os07g15090 LOC_Os07g15130 LOC_Os07g15150 LOC_Os07g15290 LOC_Os07g15610 LOC_Os07g16100 LOC_Os07g16520 LOC_Os07g17360 LOC_Os07g17380 LOC_Os07g17390 LOC_Os07g17400 LOC_Os07g17420 LOC_Os07g17970 LOC_Os07g17980 LOC_Os07g18180 LOC_Os07g18390 LOC_Os07g18420 LOC_Os07g18570 LOC_Os07g18830 LOC_Os07g19090 LOC_Os07g19230
LOC_Os07g20135 LOC_Os07g20270 LOC_Os07g20290 LOC_Os07g20580 LOC_Os07g20910 LOC_Os07g20930 LOC_Os07g21950 LOC_Os07g22070 LOC_Os07g22150 LOC_Os07g22210 LOC_Os07g22740 LOC_Os07g22770 LOC_Os07g22940 LOC_Os07g22950 LOC_Os07g23110 LOC_Os07g23190 LOC_Os07g23340 LOC_Os07g23354 LOC_Os07g23380 LOC_Os07g23580 LOC_Os07g23690 LOC_Os07g23730 LOC_Os07g23760 LOC_Os07g23770 LOC_Os07g23810
LOC_Os07g24370 LOC_Os07g25004 LOC_Os07g25006 LOC_Os07g25370 LOC_Os07g25450 LOC_Os07g25590 LOC_Os07g25780 LOC_Os07g26160 LOC_Os07g26690 LOC_Os07g26710 LOC_Os07g26890 LOC_Os07g26940 LOC_Os07g27560 LOC_Os07g27570 LOC_Os07g27580 LOC_Os07g27690 LOC_Os07g27960 LOC_Os07g28000 LOC_Os07g28480 LOC_Os07g29100 LOC_Os07g29400 LOC_Os07g29440 LOC_Os07g29590 LOC_Os07g29870 LOC_Os07g29970
LOC_Os07g30120 LOC_Os07g30260 LOC_Os07g30610 LOC_Os07g30820 LOC_Os07g31020 LOC_Os07g31100 LOC_Os07g31290 LOC_Os07g31400 LOC_Os07g32050 LOC_Os07g32120 LOC_Os07g32380 LOC_Os07g32460 LOC_Os07g33060 LOC_Os07g33200 LOC_Os07g33660 LOC_Os07g34060 LOC_Os07g34240 LOC_Os07g34390 LOC_Os07g34660 LOC_Os07g34780 LOC_Os07g35620 LOC_Os07g36190 LOC_Os07g36280 LOC_Os07g36600 LOC_Os07g36900
LOC_Os07g36950 LOC_Os07g37180 LOC_Os07g37220 LOC_Os07g37270 LOC_Os07g37540 LOC_Os07g38100 LOC_Os07g38110 LOC_Os07g38120 LOC_Os07g38280 LOC_Os07g38440 LOC_Os07g38530 LOC_Os07g38610 LOC_Os07g39020 LOC_Os07g39180 LOC_Os07g39580 LOC_Os07g40080 LOC_Os07g40260 LOC_Os07g40490 LOC_Os07g40580 LOC_Os07g41600 LOC_Os07g41710 LOC_Os07g41730 LOC_Os07g41740 LOC_Os07g41820 LOC_Os07g41940
LOC_Os07g42420 LOC_Os07g42520 LOC_Os07g42560 LOC_Os07g42570 LOC_Os07g42950 LOC_Os07g42970 LOC_Os07g43330 LOC_Os07g44040 LOC_Os07g44110 LOC_Os07g44130 LOC_Os07g44140 LOC_Os07g44210 LOC_Os07g44320 LOC_Os07g44410 LOC_Os07g44440 LOC_Os07g44620 LOC_Os07g45070 LOC_Os07g45580 LOC_Os07g45840 LOC_Os07g45860 LOC_Os07g46060 LOC_Os07g46080 LOC_Os07g46160 LOC_Os07g46270 LOC_Os07g46280
LOC_Os07g46310 LOC_Os07g46500 LOC_Os07g46570 LOC_Os07g46800 LOC_Os07g46820 LOC_Os07g46840 LOC_Os07g47000 LOC_Os07g47050 LOC_Os07g47510 LOC_Os07g47530 LOC_Os07g47710 LOC_Os07g48160 LOC_Os07g48300 LOC_Os07g48620 LOC_Os07g48660 LOC_Os07g48670 LOC_Os07g48830 LOC_Os07g48980 LOC_Os07g49010 LOC_Os07g49390 LOC_Os07g49410 LOC_Os07g49460 LOC_Os07g49530 LOC_Os08g01140 LOC_Os08g01270
LOC_Os08g01290 LOC_Os08g01320 LOC_Os08g01550 LOC_Os08g01770 LOC_Os08g01810 LOC_Os08g01920 LOC_Os08g02130 LOC_Os08g02140 LOC_Os08g02220 LOC_Os08g02380 LOC_Os08g02440 LOC_Os08g02690 LOC_Os08g02710 LOC_Os08g02996 LOC_Os08g03020 LOC_Os08g03040 LOC_Os08g03290 LOC_Os08g03420 LOC_Os08g04340 LOC_Os08g04420 LOC_Os08g04680 LOC_Os08g04770 LOC_Os08g04840 LOC_Os08g05090 LOC_Os08g05330
LOC_Os08g05440 LOC_Os08g05560 LOC_Os08g05620 LOC_Os08g05700 LOC_Os08g05770 LOC_Os08g06130 LOC_Os08g06344 LOC_Os08g06360 LOC_Os08g06380 LOC_Os08g06440 LOC_Os08g06640 LOC_Os08g06730 LOC_Os08g06870 LOC_Os08g06880 LOC_Os08g06960 LOC_Os08g07120 LOC_Os08g07160 LOC_Os08g07180 LOC_Os08g07330 LOC_Os08g07390 LOC_Os08g07530 LOC_Os08g07560 LOC_Os08g07700 LOC_Os08g07810 LOC_Os08g07930
LOC_Os08g08205 LOC_Os08g08380 LOC_Os08g08400 LOC_Os08g08630 LOC_Os08g08880 LOC_Os08g09280 LOC_Os08g09320 LOC_Os08g09360 LOC_Os08g09530 LOC_Os08g09670 LOC_Os08g09710 LOC_Os08g10110 LOC_Os08g10190 LOC_Os08g10350 LOC_Os08g10410 LOC_Os08g10520 LOC_Os08g10608 LOC_Os08g10612 LOC_Os08g10760 LOC_Os08g10990 LOC_Os08g11265 LOC_Os08g11390 LOC_Os08g11420 LOC_Os08g11550 LOC_Os08g11560
LOC_Os08g11590 LOC_Os08g11599 LOC_Os08g11669 LOC_Os08g11830 LOC_Os08g11870 LOC_Os08g11980 LOC_Os08g11990 LOC_Os08g12040 LOC_Os08g12059 LOC_Os08g12420 LOC_Os08g12750 LOC_Os08g12960 LOC_Os08g13014 LOC_Os08g13280 LOC_Os08g13400 LOC_Os08g13795 LOC_Os08g13800 LOC_Os08g14195 LOC_Os08g14720 LOC_Os08g14760 LOC_Os08g15000 LOC_Os08g15060 LOC_Os08g15149 LOC_Os08g15230 LOC_Os08g15248
LOC_Os08g15252 LOC_Os08g15270 LOC_Os08g15296 LOC_Os08g15600 LOC_Os08g15970 LOC_Os08g16190 LOC_Os08g16200 LOC_Os08g16330 LOC_Os08g16470 LOC_Os08g16780 LOC_Os08g17130 LOC_Os08g17294 LOC_Os08g17420 LOC_Os08g17620 LOC_Os08g17690 LOC_Os08g17950 LOC_Os08g18220 LOC_Os08g18720 LOC_Os08g18740 LOC_Os08g18750 LOC_Os08g18800 LOC_Os08g18810 LOC_Os08g18820 LOC_Os08g18830 LOC_Os08g19990
LOC_Os08g20040 LOC_Os08g20070 LOC_Os08g20290 LOC_Os08g20620 LOC_Os08g20800 LOC_Os08g21170 LOC_Os08g21350 LOC_Os08g21390 LOC_Os08g21474 LOC_Os08g21680 LOC_Os08g21695 LOC_Os08g21920 LOC_Os08g21990 LOC_Os08g22012 LOC_Os08g22018 LOC_Os08g22036 LOC_Os08g22054 LOC_Os08g22149 LOC_Os08g22604 LOC_Os08g22680 LOC_Os08g22970 LOC_Os08g23290 LOC_Os08g23430 LOC_Os08g23610 LOC_Os08g23720
LOC_Os08g24434 LOC_Os08g24520 LOC_Os08g25060 LOC_Os08g25450 LOC_Os08g25570 LOC_Os08g25650 LOC_Os08g25870 LOC_Os08g25990 LOC_Os08g26060 LOC_Os08g26240 LOC_Os08g26250 LOC_Os08g26420 LOC_Os08g26870 LOC_Os08g26890 LOC_Os08g27200 LOC_Os08g27380 LOC_Os08g27420 LOC_Os08g27660 LOC_Os08g27810 LOC_Os08g27840 LOC_Os08g27860 LOC_Os08g28040 LOC_Os08g28160 LOC_Os08g28230 LOC_Os08g28400
LOC_Os08g28830 LOC_Os08g29160 LOC_Os08g29200 LOC_Os08g29530 LOC_Os08g29615 LOC_Os08g29690 LOC_Os08g29880 LOC_Os08g30014 LOC_Os08g30420 LOC_Os08g30460 LOC_Os08g31120 LOC_Os08g31200 LOC_Os08g31730 LOC_Os08g31950 LOC_Os08g31980 LOC_Os08g32200 LOC_Os08g32220 LOC_Os08g32570 LOC_Os08g33082 LOC_Os08g33270 LOC_Os08g33290 LOC_Os08g33300 LOC_Os08g33330 LOC_Os08g33640 LOC_Os08g33660
LOC_Os08g33760 LOC_Os08g33950 LOC_Os08g34060 LOC_Os08g34170 LOC_Os08g34210 LOC_Os08g34450 LOC_Os08g34750 LOC_Os08g34930 LOC_Os08g35250 LOC_Os08g35290 LOC_Os08g35300 LOC_Os08g35860 LOC_Os08g36010 LOC_Os08g36150 LOC_Os08g36179 LOC_Os08g36420 LOC_Os08g37030 LOC_Os08g37444 LOC_Os08g37630 LOC_Os08g38020 LOC_Os08g38140 LOC_Os08g38470 LOC_Os08g38570 LOC_Os08g38740 LOC_Os08g38890
LOC_Os08g39090 LOC_Os08g39190 LOC_Os08g39250 LOC_Os08g39350 LOC_Os08g39380 LOC_Os08g39410 LOC_Os08g39510 LOC_Os08g39540 LOC_Os08g39570 LOC_Os08g39670 LOC_Os08g39830 LOC_Os08g39950 LOC_Os08g40190 LOC_Os08g40220 LOC_Os08g40260 LOC_Os08g40290 LOC_Os08g40310 LOC_Os08g40330 LOC_Os08g40500 LOC_Os08g40600 LOC_Os08g40640 LOC_Os08g40940 LOC_Os08g40990 LOC_Os08g41110 LOC_Os08g41370
LOC_Os08g41510 LOC_Os08g41650 LOC_Os08g41710 LOC_Os08g42100 LOC_Os08g42330 LOC_Os08g42340 LOC_Os08g42430 LOC_Os08g42450 LOC_Os08g42590 LOC_Os08g43030 LOC_Os08g43250 LOC_Os08g43560 LOC_Os08g43740 LOC_Os08g43750 LOC_Os08g44015 LOC_Os08g44290 LOC_Os08g44440 LOC_Os08g44450 LOC_Os08g44460 LOC_Os08g44470 LOC_Os08g44510 LOC_Os08g44640 LOC_Os08g44680 LOC_Os08g44790 LOC_Os08g44820
LOC_Os08g44910 LOC_Os09g01360 LOC_Os09g01410 LOC_Os09g01720 LOC_Os09g02310 LOC_Os09g02350 LOC_Os09g02750 LOC_Os09g02805 LOC_Os09g02980 LOC_Os09g03080 LOC_Os09g03150 LOC_Os09g03560 LOC_Os09g03600 LOC_Os09g03680 LOC_Os09g04030 LOC_Os09g04070 LOC_Os09g04130 LOC_Os09g04230 LOC_Os09g04370 LOC_Os09g04400 LOC_Os09g04410 LOC_Os09g04490 LOC_Os09g04700 LOC_Os09g04880 LOC_Os09g04890
LOC_Os09g06120 LOC_Os09g06140 LOC_Os09g06170 LOC_Os09g06180 LOC_Os09g06270 LOC_Os09g06280 LOC_Os09g06410 LOC_Os09g06450 LOC_Os09g06770 LOC_Os09g07020 LOC_Os09g07320 LOC_Os09g07730 LOC_Os09g08000 LOC_Os09g08450 LOC_Os09g08500 LOC_Os09g08690 LOC_Os09g08940 LOC_Os09g09480 LOC_Os09g09740 LOC_Os09g09944 LOC_Os09g10109 LOC_Os09g10130 LOC_Os09g10149 LOC_Os09g10170 LOC_Os09g10274
LOC_Os09g10300 LOC_Os09g10350 LOC_Os09g10370 LOC_Os09g10400 LOC_Os09g10720 LOC_Os09g10740 LOC_Os09g10750 LOC_Os09g10850 LOC_Os09g10940 LOC_Os09g11170 LOC_Os09g11370 LOC_Os09g11470 LOC_Os09g11530 LOC_Os09g11590 LOC_Os09g11830 LOC_Os09g12230 LOC_Os09g12380 LOC_Os09g12460 LOC_Os09g12490 LOC_Os09g12890 LOC_Os09g12910 LOC_Os09g13010 LOC_Os09g13150 LOC_Os09g13340 LOC_Os09g13450
LOC_Os09g13630 LOC_Os09g13700 LOC_Os09g14530 LOC_Os09g14630 LOC_Os09g15040 LOC_Os09g15389 LOC_Os09g16160 LOC_Os09g16260 LOC_Os09g16550 LOC_Os09g17049 LOC_Os09g17370 LOC_Os09g17490 LOC_Os09g17620 LOC_Os09g17640 LOC_Os09g17770 LOC_Os09g17850 LOC_Os09g17920 LOC_Os09g17970 LOC_Os09g18050 LOC_Os09g18210 LOC_Os09g19170 LOC_Os09g19280 LOC_Os09g19290 LOC_Os09g19350 LOC_Os09g19460
LOC_Os09g19510 LOC_Os09g19970 LOC_Os09g20030 LOC_Os09g20300 LOC_Os09g20390 LOC_Os09g20579 LOC_Os09g20640 LOC_Os09g20750 LOC_Os09g20870 LOC_Os09g20980 LOC_Os09g21110 LOC_Os09g21280 LOC_Os09g21350 LOC_Os09g21360 LOC_Os09g21500 LOC_Os09g22210 LOC_Os09g23060 LOC_Os09g23260 LOC_Os09g23330 LOC_Os09g23334 LOC_Os09g23370 LOC_Os09g23780 LOC_Os09g24070 LOC_Os09g24390 LOC_Os09g24530
LOC_Os09g24650 LOC_Os09g24700 LOC_Os09g24810 LOC_Os09g24965 LOC_Os09g24970 LOC_Os09g25070 LOC_Os09g25120 LOC_Os09g25190 LOC_Os09g25430 LOC_Os09g25440 LOC_Os09g25865 LOC_Os09g26080 LOC_Os09g26580 LOC_Os09g26640 LOC_Os09g26860 LOC_Os09g26970 LOC_Os09g27240 LOC_Os09g27890 LOC_Os09g28370 LOC_Os09g28380 LOC_Os09g28730 LOC_Os09g28920 LOC_Os09g29170 LOC_Os09g29520 LOC_Os09g29730
LOC_Os09g30010 LOC_Os09g30105 LOC_Os09g30330 LOC_Os09g30340 LOC_Os09g30360 LOC_Os09g30410 LOC_Os09g30414 LOC_Os09g31090 LOC_Os09g31220 LOC_Os09g31230 LOC_Os09g31400 LOC_Os09g31462 LOC_Os09g31466 LOC_Os09g31990 LOC_Os09g32030 LOC_Os09g32300 LOC_Os09g32320 LOC_Os09g32690 LOC_Os09g32750 LOC_Os09g32760 LOC_Os09g32820 LOC_Os09g32960 LOC_Os09g32992 LOC_Os09g33500 LOC_Os09g33530
LOC_Os09g34090 LOC_Os09g34180 LOC_Os09g34200 LOC_Os09g34860 LOC_Os09g35000 LOC_Os09g35720 LOC_Os09g36100 LOC_Os09g36200 LOC_Os09g36270 LOC_Os09g36420 LOC_Os09g36440 LOC_Os09g36460 LOC_Os09g36560 LOC_Os09g36580 LOC_Os09g36820 LOC_Os09g36930 LOC_Os09g37006 LOC_Os09g37100 LOC_Os09g37180 LOC_Os09g37560 LOC_Os09g37620 LOC_Os09g37760 LOC_Os09g37958 LOC_Os09g38130 LOC_Os09g38350
LOC_Os09g38660 LOC_Os09g38670 LOC_Os09g38970 LOC_Os09g39160 LOC_Os09g39810 LOC_Os09g39980 LOC_Os09g40000 LOC_Os10g01060 LOC_Os10g01640 LOC_Os10g02030 LOC_Os10g02090 LOC_Os10g02240 LOC_Os10g02380 LOC_Os10g02509 LOC_Os10g02790 LOC_Os10g03010 LOC_Os10g03030 LOC_Os10g03040 LOC_Os10g03210 LOC_Os10g03340 LOC_Os10g03360 LOC_Os10g03370 LOC_Os10g03400 LOC_Os10g03440 LOC_Os10g03480
LOC_Os10g03600 LOC_Os10g03690 LOC_Os10g03700 LOC_Os10g03780 LOC_Os10g03830 LOC_Os10g04030 LOC_Os10g04090 LOC_Os10g04120 LOC_Os10g04280 LOC_Os10g04400 LOC_Os10g04510 LOC_Os10g04540 LOC_Os10g04570 LOC_Os10g04750 LOC_Os10g05020 LOC_Os10g05069 LOC_Os10g05180 LOC_Os10g05430 LOC_Os10g05600 LOC_Os10g05780 LOC_Os10g05930 LOC_Os10g05940 LOC_Os10g05950 LOC_Os10g06180 LOC_Os10g06320
LOC_Os10g06500 LOC_Os10g06510 LOC_Os10g06730 LOC_Os10g06980 LOC_Os10g07110 LOC_Os10g07200 LOC_Os10g07340 LOC_Os10g07420 LOC_Os10g07430 LOC_Os10g07480 LOC_Os10g07510 LOC_Os10g08490 LOC_Os10g09040 LOC_Os10g09080 LOC_Os10g09300 LOC_Os10g09450 LOC_Os10g09600 LOC_Os10g09790 LOC_Os10g09990 LOC_Os10g10480 LOC_Os10g10720 LOC_Os10g10960 LOC_Os10g11140 LOC_Os10g11710 LOC_Os10g11940
LOC_Os10g12050 LOC_Os10g12330 LOC_Os10g12780 LOC_Os10g13540 LOC_Os10g13550 LOC_Os10g13840 LOC_Os10g13950 LOC_Os10g15290 LOC_Os10g15320 LOC_Os10g16410 LOC_Os10g16530 LOC_Os10g17210 LOC_Os10g17620 LOC_Os10g17750 LOC_Os10g17910 LOC_Os10g17920 LOC_Os10g18620 LOC_Os10g19880 LOC_Os10g19904 LOC_Os10g19912 LOC_Os10g19960 LOC_Os10g20370 LOC_Os10g21000 LOC_Os10g21060 LOC_Os10g21190
LOC_Os10g21196 LOC_Os10g21300 LOC_Os10g21310 LOC_Os10g21322 LOC_Os10g21332 LOC_Os10g21366 LOC_Os10g21418 LOC_Os10g21460 LOC_Os10g21590 LOC_Os10g21600 LOC_Os10g21720 LOC_Os10g22070 LOC_Os10g22150 LOC_Os10g22484 LOC_Os10g22790 LOC_Os10g23080 LOC_Os10g24020 LOC_Os10g24810 LOC_Os10g24860 LOC_Os10g25090 LOC_Os10g25110 LOC_Os10g25140 LOC_Os10g25180 LOC_Os10g25320 LOC_Os10g25360
LOC_Os10g25380 LOC_Os10g25560 LOC_Os10g25630 LOC_Os10g25950 LOC_Os10g26130 LOC_Os10g26190 LOC_Os10g26360 LOC_Os10g26370 LOC_Os10g26390 LOC_Os10g26520 LOC_Os10g26540 LOC_Os10g26590 LOC_Os10g26680 LOC_Os10g26690 LOC_Os10g26859 LOC_Os10g26870 LOC_Os10g27390 LOC_Os10g28000 LOC_Os10g28030 LOC_Os10g28150 LOC_Os10g28530 LOC_Os10g28600 LOC_Os10g28710 LOC_Os10g28780 LOC_Os10g28870
LOC_Os10g29040 LOC_Os10g29170 LOC_Os10g29570 LOC_Os10g29640 LOC_Os10g29700 LOC_Os10g29710 LOC_Os10g30140 LOC_Os10g30150 LOC_Os10g30156 LOC_Os10g30190 LOC_Os10g30240 LOC_Os10g30420 LOC_Os10g30760 LOC_Os10g30840 LOC_Os10g30880 LOC_Os10g31120 LOC_Os10g31280 LOC_Os10g31290 LOC_Os10g31390 LOC_Os10g32110 LOC_Os10g32240 LOC_Os10g32300 LOC_Os10g32348 LOC_Os10g32372 LOC_Os10g32680
LOC_Os10g32900 LOC_Os10g33104 LOC_Os10g33240 LOC_Os10g33304 LOC_Os10g33310 LOC_Os10g33380 LOC_Os10g33390 LOC_Os10g33690 LOC_Os10g33710 LOC_Os10g33790 LOC_Os10g33810 LOC_Os10g33900 LOC_Os10g33940 LOC_Os10g33970 LOC_Os10g34340 LOC_Os10g34390 LOC_Os10g34450 LOC_Os10g34602 LOC_Os10g34795 LOC_Os10g34930 LOC_Os10g34960 LOC_Os10g35060 LOC_Os10g35230 LOC_Os10g35360 LOC_Os10g35540
LOC_Os10g35580 LOC_Os10g35640 LOC_Os10g35690 LOC_Os10g35800 LOC_Os10g35990 LOC_Os10g36450 LOC_Os10g36626 LOC_Os10g36740 LOC_Os10g36780 LOC_Os10g36870 LOC_Os10g36966 LOC_Os10g37220 LOC_Os10g37410 LOC_Os10g37459 LOC_Os10g37730 LOC_Os10g37850 LOC_Os10g37940 LOC_Os10g38030 LOC_Os10g38060 LOC_Os10g38206 LOC_Os10g38386 LOC_Os10g38780 LOC_Os10g39110 LOC_Os10g39340 LOC_Os10g39620
LOC_Os10g39880 LOC_Os10g39980 LOC_Os10g40090 LOC_Os10g40610 LOC_Os10g40640 LOC_Os10g40824 LOC_Os10g40934 LOC_Os10g40950 LOC_Os10g41020 LOC_Os10g41250 LOC_Os10g41300 LOC_Os10g41310 LOC_Os10g41390 LOC_Os10g41550 LOC_Os10g41689 LOC_Os10g41850 LOC_Os10g42160 LOC_Os10g42480 LOC_Os10g42590 LOC_Os10g42700 LOC_Os11g01154 LOC_Os11g01220 LOC_Os11g01230 LOC_Os11g01320 LOC_Os11g01330
LOC_Os11g01439 LOC_Os11g01480 LOC_Os11g01630 LOC_Os11g01869 LOC_Os11g01990 LOC_Os11g02010 LOC_Os11g02100 LOC_Os11g02159 LOC_Os11g02250 LOC_Os11g02260 LOC_Os11g02300 LOC_Os11g02369 LOC_Os11g02464 LOC_Os11g02670 LOC_Os11g02770 LOC_Os11g02820 LOC_Os11g02880 LOC_Os11g03130 LOC_Os11g03210 LOC_Os11g03270 LOC_Os11g03420 LOC_Os11g03770 LOC_Os11g03794 LOC_Os11g04240 LOC_Os11g04295
LOC_Os11g05100 LOC_Os11g05280 LOC_Os11g05580 LOC_Os11g05650 LOC_Os11g05710 LOC_Os11g05920 LOC_Os11g05950 LOC_Os11g05990 LOC_Os11g06130 LOC_Os11g06140 LOC_Os11g06500 LOC_Os11g06570 LOC_Os11g06990 LOC_Os11g07230 LOC_Os11g07600 LOC_Os11g08140 LOC_Os11g08170 LOC_Os11g08220 LOC_Os11g08400 LOC_Os11g08650 LOC_Os11g08860 LOC_Os11g08950 LOC_Os11g09780 LOC_Os11g09860 LOC_Os11g09960
LOC_Os11g10050 LOC_Os11g10110 LOC_Os11g10630 LOC_Os11g10790 LOC_Os11g11060 LOC_Os11g11350 LOC_Os11g11800 LOC_Os11g11890 LOC_Os11g11990 LOC_Os11g12070 LOC_Os11g12140 LOC_Os11g12160 LOC_Os11g12350 LOC_Os11g12500 LOC_Os11g13810 LOC_Os11g13920 LOC_Os11g13990 LOC_Os11g14120 LOC_Os11g14130 LOC_Os11g14140 LOC_Os11g14390 LOC_Os11g14950 LOC_Os11g15140 LOC_Os11g15470 LOC_Os11g15490
LOC_Os11g15550 LOC_Os11g15560 LOC_Os11g15620 LOC_Os11g16330 LOC_Os11g16400 LOC_Os11g16470 LOC_Os11g16480 LOC_Os11g16530 LOC_Os11g16640 LOC_Os11g16940 LOC_Os11g16970 LOC_Os11g17070 LOC_Os11g17270 LOC_Os11g17380 LOC_Os11g17430 LOC_Os11g17530 LOC_Os11g18600 LOC_Os11g18740 LOC_Os11g18830 LOC_Os11g18900 LOC_Os11g19060 LOC_Os11g19149 LOC_Os11g19610 LOC_Os11g20040 LOC_Os11g20050
LOC_Os11g20100 LOC_Os11g20384 LOC_Os11g22130 LOC_Os11g22780 LOC_Os11g23242 LOC_Os11g23880 LOC_Os11g23940 LOC_Os11g24120 LOC_Os11g24450 LOC_Os11g24510 LOC_Os11g24650 LOC_Os11g24660 LOC_Os11g24680 LOC_Os11g24840 LOC_Os11g25454 LOC_Os11g25600 LOC_Os11g25770 LOC_Os11g25900 LOC_Os11g25970 LOC_Os11g26340 LOC_Os11g26594 LOC_Os11g26630 LOC_Os11g27100 LOC_Os11g27240 LOC_Os11g27420
LOC_Os11g27990 LOC_Os11g28365 LOC_Os11g28650 LOC_Os11g28910 LOC_Os11g29050 LOC_Os11g29200 LOC_Os11g29390 LOC_Os11g29720 LOC_Os11g29945 LOC_Os11g29980 LOC_Os11g30110 LOC_Os11g30210 LOC_Os11g30620 LOC_Os11g30750 LOC_Os11g31010 LOC_Os11g31320 LOC_Os11g31500 LOC_Os11g31510 LOC_Os11g31750 LOC_Os11g31820 LOC_Os11g31890 LOC_Os11g32080 LOC_Os11g32100 LOC_Os11g32230 LOC_Os11g32360
LOC_Os11g32460 LOC_Os11g32470 LOC_Os11g33050 LOC_Os11g34120 LOC_Os11g34140 LOC_Os11g34170 LOC_Os11g34340 LOC_Os11g34350 LOC_Os11g34364 LOC_Os11g34470 LOC_Os11g34660 LOC_Os11g34690 LOC_Os11g34750 LOC_Os11g35130 LOC_Os11g35170 LOC_Os11g35340 LOC_Os11g35350 LOC_Os11g35620 LOC_Os11g35870 LOC_Os11g36010 LOC_Os11g36110 LOC_Os11g36190 LOC_Os11g36450 LOC_Os11g36620 LOC_Os11g36770
LOC_Os11g37320 LOC_Os11g38120 LOC_Os11g38510 LOC_Os11g38650 LOC_Os11g38680 LOC_Os11g39400 LOC_Os11g39490 LOC_Os11g39750 LOC_Os11g39780 LOC_Os11g39990 LOC_Os11g40070 LOC_Os11g40110 LOC_Os11g40920 LOC_Os11g40970 LOC_Os11g41090 LOC_Os11g41300 LOC_Os11g41890 LOC_Os11g42040 LOC_Os11g42100 LOC_Os11g42160 LOC_Os11g42390 LOC_Os11g42920 LOC_Os11g42980 LOC_Os11g43150 LOC_Os11g43180
LOC_Os11g43320 LOC_Os11g43370 LOC_Os11g43690 LOC_Os11g43820 LOC_Os11g43890 LOC_Os11g43910 LOC_Os11g43970 LOC_Os11g44510 LOC_Os11g44640 LOC_Os11g44760 LOC_Os11g44910 LOC_Os11g44950 LOC_Os11g45070 LOC_Os11g45809 LOC_Os11g45840 LOC_Os11g46806 LOC_Os11g47130 LOC_Os11g47320 LOC_Os11g47570 LOC_Os11g47780 LOC_Os11g47820 LOC_Os11g48050 LOC_Os12g01100 LOC_Os12g01490 LOC_Os12g01680
LOC_Os12g02070 LOC_Os12g02140 LOC_Os12g02150 LOC_Os12g02200 LOC_Os12g02210 LOC_Os12g02220 LOC_Os12g02250 LOC_Os12g02310 LOC_Os12g02560 LOC_Os12g02640 LOC_Os12g02850 LOC_Os12g02880 LOC_Os12g02910 LOC_Os12g03110 LOC_Os12g03430 LOC_Os12g03520 LOC_Os12g03570 LOC_Os12g03700 LOC_Os12g03720 LOC_Os12g03750 LOC_Os12g04520 LOC_Os12g04530 LOC_Os12g04760 LOC_Os12g04980 LOC_Os12g05050
LOC_Os12g05380 LOC_Os12g05600 LOC_Os12g05609 LOC_Os12g05620 LOC_Os12g05700 LOC_Os12g05780 LOC_Os12g05880 LOC_Os12g06200 LOC_Os12g06260 LOC_Os12g06290 LOC_Os12g06330 LOC_Os12g06335 LOC_Os12g06750 LOC_Os12g06900 LOC_Os12g06950 LOC_Os12g07230 LOC_Os12g07460 LOC_Os12g07530 LOC_Os12g07570 LOC_Os12g07650 LOC_Os12g07730 LOC_Os12g07950 LOC_Os12g08210 LOC_Os12g08220 LOC_Os12g08240
LOC_Os12g08725 LOC_Os12g08760 LOC_Os12g08960 LOC_Os12g09020 LOC_Os12g09080 LOC_Os12g09200 LOC_Os12g09250 LOC_Os12g09510 LOC_Os12g09610 LOC_Os12g09640 LOC_Os12g09660 LOC_Os12g10184 LOC_Os12g10390 LOC_Os12g10400 LOC_Os12g10590 LOC_Os12g10810 LOC_Os12g10820 LOC_Os12g10830 LOC_Os12g10870 LOC_Os12g11410 LOC_Os12g11530 LOC_Os12g11730 LOC_Os12g11790 LOC_Os12g12130 LOC_Os12g12260
LOC_Os12g12360 LOC_Os12g12370 LOC_Os12g12390 LOC_Os12g12700 LOC_Os12g12854 LOC_Os12g13150 LOC_Os12g13440 LOC_Os12g13520 LOC_Os12g13730 LOC_Os12g13824 LOC_Os12g13950 LOC_Os12g14010 LOC_Os12g14374 LOC_Os12g14410 LOC_Os12g14930 LOC_Os12g14939 LOC_Os12g15410 LOC_Os12g15520 LOC_Os12g15930 LOC_Os12g16020 LOC_Os12g16100 LOC_Os12g16120 LOC_Os12g16410 LOC_Os12g16570 LOC_Os12g16870
LOC_Os12g17310 LOC_Os12g17340 LOC_Os12g17360 LOC_Os12g17430 LOC_Os12g17490 LOC_Os12g17590 LOC_Os12g18130 LOC_Os12g18140 LOC_Os12g18650 LOC_Os12g18860 LOC_Os12g18980 LOC_Os12g19040 LOC_Os12g19160 LOC_Os12g19590 LOC_Os12g19780 LOC_Os12g20110 LOC_Os12g20280 LOC_Os12g21770 LOC_Os12g21850 LOC_Os12g22030 LOC_Os12g22040 LOC_Os12g22450 LOC_Os12g22540 LOC_Os12g23100 LOC_Os12g24050
LOC_Os12g24084 LOC_Os12g24100 LOC_Os12g24540 LOC_Os12g24670 LOC_Os12g24740 LOC_Os12g25490 LOC_Os12g25950 LOC_Os12g26020 LOC_Os12g26110 LOC_Os12g26260 LOC_Os12g26320 LOC_Os12g26810 LOC_Os12g27096 LOC_Os12g27220 LOC_Os12g27810 LOC_Os12g28550 LOC_Os12g28640 LOC_Os12g29290 LOC_Os12g29434 LOC_Os12g29510 LOC_Os12g29520 LOC_Os12g29550 LOC_Os12g29560 LOC_Os12g29580 LOC_Os12g29820
LOC_Os12g29890 LOC_Os12g30140 LOC_Os12g30500 LOC_Os12g30540 LOC_Os12g30630 LOC_Os12g30960 LOC_Os12g31400 LOC_Os12g31890 LOC_Os12g32160 LOC_Os12g32210 LOC_Os12g32440 LOC_Os12g33020 LOC_Os12g33250 LOC_Os12g33390 LOC_Os12g33600 LOC_Os12g34102 LOC_Os12g34320 LOC_Os12g34370 LOC_Os12g34390 LOC_Os12g34400 LOC_Os12g34460 LOC_Os12g34870 LOC_Os12g34880 LOC_Os12g34900 LOC_Os12g35190
LOC_Os12g35239 LOC_Os12g35270 LOC_Os12g35560 LOC_Os12g35580 LOC_Os12g35600 LOC_Os12g35770 LOC_Os12g35840 LOC_Os12g35950 LOC_Os12g35970 LOC_Os12g36040 LOC_Os12g36610 LOC_Os12g36630 LOC_Os12g36680 LOC_Os12g36700 LOC_Os12g36770 LOC_Os12g36870 LOC_Os12g37080 LOC_Os12g37100 LOC_Os12g37250 LOC_Os12g37320 LOC_Os12g37390 LOC_Os12g37470 LOC_Os12g37630 LOC_Os12g37660 LOC_Os12g37690
LOC_Os12g38040 LOC_Os12g38140 LOC_Os12g38240 LOC_Os12g38570 LOC_Os12g38860 LOC_Os12g38870 LOC_Os12g39020 LOC_Os12g39290 LOC_Os12g39710 LOC_Os12g39830 LOC_Os12g40060 LOC_Os12g40270 LOC_Os12g40419 LOC_Os12g40570 LOC_Os12g40790 LOC_Os12g40860 LOC_Os12g41060 LOC_Os12g41140 LOC_Os12g41500 LOC_Os12g41630 LOC_Os12g41680 LOC_Os12g41800 LOC_Os12g41962 LOC_Os12g42130 LOC_Os12g42310
LOC_Os12g42360 LOC_Os12g42430 LOC_Os12g42530 LOC_Os12g42760 LOC_Os12g42930 LOC_Os12g43640 LOC_Os12g43750 LOC_Os12g44160 MYBS2 PP2C53 RPL7A-1
